Organism: Mus musculus
EC: 3.2.1.46

Function:
Hydrolyzes the galactose ester bonds of galactosylceramide, galactosylsphingosine, lactosylceramide, and monogalactosyldiglyceride. Enzyme with very low activity responsible for the lysosomal catabolism of galactosylceramide, a major lipid in myelin, kidney and epithelial cells of small intestine and colon.

Reactions catalysed:
Galactosylceramide (d18:1/16:0) => Ceramide (d18:1/18:0)

Enzyme or complex: Galactocerebrosidase (Galc, UniProt P54818)